Organism: Breznakiella homolactica RmG30, genome GCF_016616095.2 (Spirochaetota); 6 of 12 orthologous groups of one pathway present.

- MetL1, Aspartate kinase (COG0527; EC 2.7.2.4): JFL75_RS00745 (WP_215624797.1, 476 aa), JFL75_RS03505 (WP_215625316.1, 817 aa), JFL75_RS18255 (WP_215628106.1, 460 aa)
  L-aspartate + ATP = 4-phospho-L-aspartate + ADP
- Asd, Aspartate-semialdehyde dehydrogenase (COG0136; EC 1.2.1.11): JFL75_RS18240 (WP_215628103.1, 365 aa)
  L-aspartate 4-semialdehyde + phosphate + NADP(+) = 4-phospho-L-aspartate + NADPH + H(+)
- DapA, 4-hydroxy-tetrahydrodipicolinate synthase (COG0329; EC 4.3.3.7): JFL75_RS02955 (WP_215625206.1, 308 aa), JFL75_RS04015 (WP_215625411.1, 294 aa), JFL75_RS06195 (WP_215625818.1, 293 aa), JFL75_RS07060 (WP_215625976.1, 301 aa), JFL75_RS09305 (WP_215626408.1, 345 aa), JFL75_RS11535 (WP_215626839.1, 308 aa), JFL75_RS14740 (WP_215627440.1, 304 aa), JFL75_RS17920 (WP_215628041.1, 296 aa), JFL75_RS18245 (WP_215628104.1, 306 aa)
  L-aspartate 4-semialdehyde + pyruvate = (2S,4S)-4-hydroxy-2,3,4,5-tetrahydrodipicolinate + H2O + H(+)
- DapB, 4-hydroxy-tetrahydrodipicolinate reductase (COG0289; EC 1.17.1.8): JFL75_RS18250 (WP_215628105.1, 260 aa)
  (1) (S)-2,3,4,5-tetrahydrodipicolinate + NAD(+) + H2O = (2S,4S)-4-hydroxy-2,3,4,5-tetrahydrodipicolinate + NADH + H(+). (2) (S)-2,3,4,5-tetrahydrodipicolinate + NADP(+) + H2O = (2S,4S)-4-hydroxy-2,3,4,5-tetrahydrodipicolinate + NADPH + H(+)
- AbgB, N-acetyldiaminopimelate deacetylase (COG1473; EC 3.5.1.47): JFL75_RS08225 (WP_215626202.1, 468 aa), JFL75_RS14735 (WP_215627439.1, 396 aa)
  N-acetyl-(2S,6S)-2,6-diaminopimelate + H2O = (2S,6S)-2,6-diaminopimelate + acetate
- LysA, Diaminopimelate decarboxylase (COG0019; EC 4.1.1.20): JFL75_RS18235 (WP_215628102.1, 421 aa)
  meso-2,6-diaminopimelate + H(+) = L-lysine + CO2
Not found in this genome: DapD (COG2171), DapF (COG0253), ARO8 (COG1167), LysX (COG0189), Lys2b (COG3320), Saccharopine reductase (COG1748)

Pathway or system: Lysine biosynthesis.
